A KEGG organism pathway
Organism: Dorea formicigenerans (Prokaryotes > Bacteria > Clostridia > Dorea)
The steps and any description are KEGG's general ones. This genome's genes are matched to them by orthology.

[Reactions]
* Phenylacetic acid => Phenylacetyl-CoA. ATP + Phenylacetic acid + CoA <=> AMP + Diphosphate + Phenylacetyl-CoA (R02539, EC 6.2.1.30). Catalysed by phenylacetate-CoA ligase: NQ560_09910, NQ560_10205.
* Phenylpyruvate <=> L-Phenylalanine. L-Phenylalanine + 2-Oxoglutarate <=> Phenylpyruvate + L-Glutamate (R00694, EC 2.6.1.1, 2.6.1.9). Catalysed by histidinol-phosphate aminotransferase: hisC (NQ560_11185); aspartate aminotransferase: NQ560_11190.

[Compounds on the reference map, across all species]
Pyruvate; Acetyl-CoA; Succinate; L-Phenylalanine; L-Tyrosine; Acetaldehyde; Succinyl-CoA; Fumarate; Phenylpyruvate; trans-Cinnamate; Benzoyl-CoA; Phenylacetyl-CoA; 2-Hydroxy-2,4-pentadienoate; Phenylacetaldehyde; 4-Hydroxyphenylacetate; 3-(2-Hydroxyphenyl)propanoate; trans-2-Hydroxycinnamate; alpha-Oxo-benzeneacetic acid; 3-Oxoadipyl-CoA; D-Phenylalanine; 2-Phenylacetamide; 2-Hydroxy-3-phenylpropenoate; N-Acetyl-L-phenylalanine; 4-Hydroxy-2-oxopentanoate; 3-(2,3-Dihydroxyphenyl)propanoate; Phenylacetylglutamine; 2-Hydroxy-6-oxonona-2,4-diene-1,9-dioate; Phenethylamine; 3-Hydroxyphenylacetate; Phenylacetylglycine; Phenyllactate; Phenylpropanoate; 2-Hydroxyphenylacetate; Phenylethyl alcohol; 2,6-Dihydroxyphenylacetate; Phenylacetic acid; 3-(3-Hydroxyphenyl)propanoic acid; cis-3-(Carboxy-ethyl)-3,5-cyclo-hexadiene-1,2-diol; trans-3-Hydroxycinnamate; cis-3-(3-Carboxyethenyl)-3,5-cyclohexadiene-1,2-diol; trans-2,3-Dihydroxycinnamate; 2-Hydroxy-6-ketononatrienedioate; 5-Carboxy-2-pentenoyl-CoA; (3S)-3-Hydroxyadipyl-CoA; Phenylglyoxylyl-CoA; 3-Oxo-5,6-dehydrosuberyl-CoA; 3-Oxo-5,6-dehydrosuberyl-CoA semialdehyde; 2-Oxepin-2(3H)-ylideneacetyl-CoA; 2-(1,2-Epoxy-1,2-dihydrophenyl)acetyl-CoA; Polyporic acid

The pathway described above: Phenylalanine metabolism - Dorea formicigenerans
KEGG pathway dfm00360
Class: Metabolism > Amino acid metabolism

[Related pathways]
* Glycolysis / Gluconeogenesis; Citrate cycle (TCA cycle); Tyrosine metabolism; Benzoate degradation; Phenylalanine, tyrosine and tryptophan biosynthesis
